# Teichoic acid biosynthesis - Simiaoa sunii
KEGG pathway ssun00552
Organism: Simiaoa sunii (Prokaryotes > Bacteria > Clostridia > Simiaoa)
Genes are placed on KEGG's reference pathway by orthology. The organism may not use every step.
Class: Metabolism > Glycan biosynthesis and metabolism

Teichoic acids (TAs) are a class of cell surface glycopolymers found in the cell wall of Gram-positive bacteria. They are anionic polymers consisting of glycerol phosphate (GroP) or ribitol phosphate (RboP) repeat units linked by phosphodiester bonds. There are two types of teichoic acids: wall teichoic acid (WTA), which is attached to peptidoglycan by a disaccharide linkage unit, and lipoteichoic acid (LTA), which is attached to the plasma membrane by the Glc-DAG anchor. The repat units of both WTA and LTA may further be modified by glycosyl residues and/or D-alanine esters, generating structural variations.

Reactions
* di-trans,poly-cis-Undecaprenyl diphosphate => di-trans,poly-cis-Undecaprenyl phosphate. di-trans,poly-cis-Undecaprenyl diphosphate + H2O <=> di-trans,poly-cis-Undecaprenyl phosphate + Orthophosphate (R05627, EC 3.6.1.27). Catalysed by undecaprenyl-diphosphatase: H9Q77_01285.
* UDP-D-glucose + 1,2-Diacyl-sn-glycerol => beta-Glc-DAG. UDP-D-glucose + 1,2-Diacyl-sn-glycerol <=> UDP + beta-Glc-DAG (R12898, EC 2.4.1.315). Catalysed by processive 1,2-diacylglycerol beta-glucosyltransferase: H9Q77_03860.
* UDP-D-glucose + beta-Glc-DAG => Glc2-DAG. UDP-D-glucose + beta-Glc-DAG <=> UDP + Glc2-DAG (R12899, EC 2.4.1.315). Catalysed by processive 1,2-diacylglycerol beta-glucosyltransferase: H9Q77_03860.
* UDP-D-glucose + 1,2-Diacyl-sn-glycerol => alpha-Glc-DAG. UDP-D-glucose + 1,2-Diacyl-sn-glycerol <=> UDP + alpha-Glc-DAG (R12902, EC 2.4.1.337). Catalysed by 1,2-diacylglycerol 3-alpha-glucosyltransferase: H9Q77_00185.

Other genes on the map
* H9Q77_04955: LCP family protein [K01005; EC 2.7.8.-]
* H9Q77_13645: LCP family protein [K01005; EC 2.7.8.-]
* H9Q77_16165: LCP family protein [K01005; EC 2.7.8.-]

Compounds on the reference map, across all species
UDP-N-acetyl-alpha-D-glucosamine; Choline; D-Alanine; CDP-choline; Phosphatidylglycerol; CDP-glycerol; Choline phosphate; 1,2-Diacyl-sn-glycerol; CDP-ribitol; di-trans,poly-cis-Undecaprenyl diphosphate; UDP-2-acetamido-4-dehydro-2,6-dideoxyglucose; di-trans,poly-cis-Undecaprenyl phosphate; N-Acetyl-beta-D-mannosaminyl-(1->4)-N-acetyl-alpha-D-glucosaminyl-diphospho-ditrans,octacis-undecaprenol; UDP-D-glucose; UDP-D-galactose; UDP-N-acetyl-D-glucosamine; UDP-N-acetyl-D-galactosamine; UDP-N-acetyl-D-mannosamine; beta-GlcNAc-P-undecaprenol; N-Acetyl-alpha-D-glucosaminyl-diphospho-ditrans,octacis-undecaprenol; 4-O-[(2R)-1-Glycerophospho]-N-acetyl-beta-D-mannosaminyl-(1->4)-N-acetyl-alpha-D-glucosaminyl-diphospho-ditrans,octacis-undecaprenol; PolyGroP-WTA; alpha-Glycosylated WTA; Und-PP-GlcNAc-ManNAc-GroP-RboP; PolyRboP-WTA; beta-Glycosylated WTA; (Ala)1 (Glc)1 (GlcNAc)1 (Gro)1 (ManNAc)1 (Rib-ol)2 (*)1 (P)3 (PP-Und)1; (GlcNAc)1 (Gro)2 (ManNAc)1 (P)2 (PP-Und)1; (GlcNAc)1 (Gro)2 (ManNAc)1 (Rib-ol)1 (*)1 (P)3 (PP-Und)1; alpha-O-GlcNAcylated WTA; (Ala)1 (GlcNAc)2 (Gro)2 (ManNAc)1 (Rib-ol)1 (*)1 (P)3 (PP-Und)1; beta-O-GlcNAcylated WTA; (Ala)1 (GlcNAc)2 (Gro)2 (ManNAc)1 (Rib-ol)1 (*)1 (P)3 (PP-Und)1; (GlcNAc)2 (Gro)2 (ManNAc)1 (Rib-ol)1 (*)1 (P)3 (PP-Und)1; (Ala)1 (GlcNAc)2 (Gro)2 (ManNAc)1 (Rib-ol)1 (*)1 (P)3 (PP-Und)1; (Ala)1 (Glc)1 (GlcNAc)1 (Gro)2 (ManNAc)1 (*)1 (P)2 (PP-Und)1; beta-Glc-DAG; Glc2-DAG; GroP-Glc2DAG; Polyglycerolphosphate lipoteichoic acid; (DAG)1 (Glc)2 (GlcNAc)1 (Gro)2 (*)1 (P)2; (Ala)1 (DAG)1 (Glc)2 (GlcNAc)1 (Gro)2 (*)1 (P)2; alpha-Glc-DAG; GalGlc-DAG; GroP-Gal-Glc-DAG; Polyglycerolphosphate lipoteichoic acid; Und-P-Gal; (DAG)1 (Gal)2 (Glc)1 (Gro)2 (*)1 (P)2; (Ala)1 (DAG)1 (Gal)2 (Glc)1 (Gro)2 (*)1 (P)2; UDP-AATGal; (FucNAc4N)1 (PP-Und)1; (FucNAc4N)1 (Glc)1 (PP-Und)1; (FucNAc4N)1 (Glc)1 (Rib-ol)1 (P)1 (PP-Und)1; (FucNAc4N)1 (GalNAc)1 (Glc)1 (Rib-ol)1 (P)1 (PP-Und)1; (FucNAc4N)1 (GalNAc)2 (Glc)1 (Rib-ol)1 (P)1 (PP-Und)1; (Cho)1 (FucNAc4N)1 (GalNAc)2 (Glc)1 (Rib-ol)1 (P)2 (PP-Und)1; (Cho)2 (FucNAc4N)1 (GalNAc)2 (Glc)1 (Rib-ol)1 (P)3 (PP-Und)1; (Cho)4 (FucNAc4N)2 (GalNAc)4 (Glc)2 (Rib-ol)2 (*)1 (P)6 (PP-Und)1; (Cho)4 (DAG)1 (FucNAc4N)2 (GalNAc)4 (Glc)3 (Rib-ol)2 (*)1 (P)6

Related pathways
* Glycerolipid metabolism; Terpenoid backbone biosynthesis
